Protein homeostasis > proteolysis > serine-type peptidase activities > S54-class protease (RBL))
Carica papaya, MapMan bin assignment (PLAZA 5.0)

Identifier: 19.4.2.6
Parent bin: Protein homeostasis > proteolysis > serine-type peptidase activities

Genes assigned to this bin (14):
- Cpa.g.sc10.241
- Cpa.g.sc107.24
- Cpa.g.sc146.5
- Cpa.g.sc179.20
- Cpa.g.sc188.5
- Cpa.g.sc49.116
- Cpa.g.sc53.62
- Cpa.g.sc74.71
- Cpa.g.sc78.80
- Cpa.g.sc81.133
- Cpa.g.sc85.5
- Cpa.g.sc9.302
- Cpa.g.sc92.78
- Cpa.g.sc94.75
